Organism: Sulfurifustis variabilis skN76, genome GCF_002355415.1 (Gammaproteobacteria); 6 of 11 orthologous groups of one pathway present.

- ThiC, 4-amino-2-methyl-5-hydroxymethylpyrimidine (HMP) synthase ThiC (COG0422; EC 4.1.99.17): SVA_RS18645 (WP_096462643.1, 625 aa)
  5-amino-1-(5-phospho-beta-D-ribosyl)imidazole + S-adenosyl-L-methionine = 4-amino-2-methyl-5-(phosphooxymethyl)pyrimidine + CO + 5'-deoxyadenosine + formate + L-methionine + 3 H(+)
- ThiD, Hydroxymethylpyrimidine/phosphomethylpyrimidine kinase (COG0351; EC 2.7.1.49;EC 2.7.4.7): SVA_RS19000 (WP_096462706.1, 269 aa)
  4-amino-5-hydroxymethyl-2-methylpyrimidine + ATP = 4-amino-2-methyl-5-(phosphooxymethyl)pyrimidine + ADP + H(+); 4-amino-2-methyl-5-(phosphooxymethyl)pyrimidine + ATP = 4-amino-2-methyl-5-(diphosphooxymethyl)pyrimidine + ADP
- ThiS, Sulfur carrier protein ThiS (COG2104): SVA_RS18135 (WP_231971814.1, 83 aa)
- ThiE, Thiamine monophosphate synthase (COG0352; EC 2.5.1.3): SVA_RS03465 (WP_096458861.1, 330 aa), SVA_RS19005 (WP_096462707.1, 219 aa)
  (1) 2-[(2R,5Z)-2-carboxy-4-methylthiazol-5(2H)-ylidene]ethyl phosphate + 4-amino-2-methyl-5-(diphosphooxymethyl)pyrimidine + 2 H(+) = thiamine phosphate + CO2 + diphosphate. (2) 2-(2-carboxy-4-methylthiazol-5-yl)ethyl phosphate + 4-amino-2-methyl-5-(diphosphooxymethyl)pyrimidine + 2 H(+) = thiamine phosphate + CO2 + diphosphate. (3) 4-methyl-5-(2-phosphooxyethyl)-thiazole + 4-amino-2-methyl-5-(diphosphooxymethyl)pyrimidine + H(+) = thiamine phosphate + diphosphate
- ThiG, Thiazole synthase ThiGH, ThiG subunit (COG2022; EC 2.8.1.10): SVA_RS18130 (WP_096462548.1, 271 aa)
  [ThiS sulfur-carrier protein]-C-terminal-Gly-aminoethanethioate + 2-iminoacetate + 1-deoxy-D-xylulose 5-phosphate = [ThiS sulfur-carrier protein]-C-terminal Gly-Gly + 2-[(2R,5Z)-2-carboxy-4-methylthiazol-5(2H)-ylidene]ethyl phosphate + 2 H2O + H(+)
- ThiL, Thiamine monophosphate kinase (COG0611; EC 2.7.4.16): SVA_RS10305 (WP_096461139.1, 321 aa)
  thiamine phosphate + ATP = thiamine diphosphate + ADP
Not found in this genome: ThiI (COG0301), ThiH (COG1060), ThiM (COG2145), ThiN (COG1564), ThiR (COG1992)

Pathway or system: Thiamine biosynthesis.
